Pathway: Phenylalanine, tyrosine and tryptophan biosynthesis - Mariprofundus aestuarium
KEGG pathway maes00400
Organism: Mariprofundus aestuarium (Prokaryotes > Bacteria > other Pseudomonadota > Mariprofundus)
Genes are placed on KEGG's reference pathway by orthology. The organism may not use every step.
Class: Metabolism > Amino acid metabolism

## Tryptophan biosynthesis, chorismate => tryptophan (module M00023, complete in this genome)
(1) Chorismate => Anthranilate. Chorismate + Ammonia <=> Anthranilate + Pyruvate + H2O (R00985, EC 4.1.3.27). Catalysed by anthranilate synthase component I: Ga0123461_0868, Ga0123461_2378; anthranilate synthase component II: Ga0123461_2379. Alternatively: Chorismate + L-Glutamine <=> Anthranilate + Pyruvate + L-Glutamate (R00986, EC 4.1.3.27). Catalysed by anthranilate synthase component I: Ga0123461_0868, Ga0123461_2378; anthranilate synthase component II: Ga0123461_2379.
(2) Anthranilate <=> N-(5-Phospho-D-ribosyl)anthranilate. N-(5-Phospho-D-ribosyl)anthranilate + Diphosphate <=> Anthranilate + 5-Phospho-alpha-D-ribose 1-diphosphate (R01073, EC 2.4.2.18). Catalysed by anthranilate phosphoribosyltransferase: Ga0123461_2380.
(3) N-(5-Phospho-D-ribosyl)anthranilate <=> 1-(2-Carboxyphenylamino)-1-deoxy-D-ribulose 5-phosphate (R03509, EC 5.3.1.24). Catalysed by phosphoribosylanthranilate isomerase: Ga0123461_2438.
(4) 1-(2-Carboxyphenylamino)-1-deoxy-D-ribulose 5-phosphate <=> Indoleglycerol phosphate. 1-(2-Carboxyphenylamino)-1-deoxy-D-ribulose 5-phosphate <=> Indoleglycerol phosphate + CO2 + H2O (R03508, EC 4.1.1.48). Catalysed by indole-3-glycerol phosphate synthase: Ga0123461_2381.
(5) Indoleglycerol phosphate <=> L-Tryptophan. L-Serine + Indoleglycerol phosphate <=> L-Tryptophan + D-Glyceraldehyde 3-phosphate + H2O (R02722, EC 4.2.1.20). Catalysed by tryptophan synthase alpha chain: Ga0123461_2440; tryptophan synthase beta chain: Ga0123461_2439.

## Shikimate pathway, phosphoenolpyruvate + erythrose-4P => chorismate (module M00022, partly present)
(1) Phosphoenolpyruvate + D-Erythrose 4-phosphate => 2-Dehydro-3-deoxy-D-arabino-heptonate 7-phosphate. Phosphoenolpyruvate + D-Erythrose 4-phosphate + H2O <=> 2-Dehydro-3-deoxy-D-arabino-heptonate 7-phosphate + Orthophosphate (R01826, EC 2.5.1.54). Catalysed by 3-deoxy-7-phosphoheptulonate synthase: Ga0123461_0210.
(2) 2-Dehydro-3-deoxy-D-arabino-heptonate 7-phosphate => 3-Dehydroquinate. 2-Dehydro-3-deoxy-D-arabino-heptonate 7-phosphate <=> 3-Dehydroquinate + Orthophosphate (R03083, EC 4.2.3.4). Catalysed by 3-dehydroquinate synthase: Ga0123461_2325.
(3) 3-Dehydroquinate <=> 3-Dehydroshikimate. 3-Dehydroquinate <=> 3-Dehydroshikimate + H2O (R03084, EC 4.2.1.10). Catalysed by 3-dehydroquinate dehydratase II: Ga0123461_1411.
(4) 3-Dehydroshikimate <=> Shikimate. Reaction R02413. No gene is listed for this step.
(5) Shikimate => Shikimate 3-phosphate. ATP + Shikimate <=> ADP + Shikimate 3-phosphate (R02412, EC 2.7.1.71). Catalysed by shikimate kinase: Ga0123461_0553.
(6) Shikimate 3-phosphate <=> 5-O-(1-Carboxyvinyl)-3-phosphoshikimate. Phosphoenolpyruvate + Shikimate 3-phosphate <=> Orthophosphate + 5-O-(1-Carboxyvinyl)-3-phosphoshikimate (R03460, EC 2.5.1.19). Catalysed by 3-phosphoshikimate 1-carboxyvinyltransferase: Ga0123461_1849.
(7) 5-O-(1-Carboxyvinyl)-3-phosphoshikimate => Chorismate. 5-O-(1-Carboxyvinyl)-3-phosphoshikimate <=> Chorismate + Orthophosphate (R01714, EC 4.2.3.5). Catalysed by chorismate synthase: Ga0123461_0490.

## Tyrosine biosynthesis, chorismate => HPP => tyrosine (module M00025, partly present)
(1) Chorismate <=> Prephenate (R01715, EC 5.4.99.5). Catalysed by chorismate mutase / prephenate dehydratase: Ga0123461_1852.
(2) Prephenate <=> 3-(4-Hydroxyphenyl)pyruvate. Prephenate + NAD+ <=> 3-(4-Hydroxyphenyl)pyruvate + CO2 + NADH + H+ (R01728, EC 1.3.1.12). Catalysed by prephenate dehydrogenase: Ga0123461_1850.
(3) 3-(4-Hydroxyphenyl)pyruvate <=> L-Tyrosine. L-Tyrosine + 2-Oxoglutarate <=> 3-(4-Hydroxyphenyl)pyruvate + L-Glutamate (R00734, EC 2.6.1.1, 2.6.1.9). Catalysed by aspartate aminotransferase: Ga0123461_0725; histidinol-phosphate aminotransferase: Ga0123461_0752, Ga0123461_1851, Ga0123461_2070.

## Further reactions
Prephenate => Phenylpyruvate. Prephenate <=> Phenylpyruvate + H2O + CO2 (R01373, EC 4.2.1.51). Catalysed by chorismate mutase / prephenate dehydratase: Ga0123461_1852.
Phenylpyruvate <=> L-Phenylalanine. L-Phenylalanine + 2-Oxoglutarate <=> Phenylpyruvate + L-Glutamate (R00694, EC 2.6.1.1, 2.6.1.9). Catalysed by aspartate aminotransferase: Ga0123461_0725; histidinol-phosphate aminotransferase: Ga0123461_0752, Ga0123461_1851, Ga0123461_2070.
L-Arogenate => L-Phenylalanine. L-Arogenate <=> L-Phenylalanine + H2O + CO2 (R00691, EC 4.2.1.51). Catalysed by chorismate mutase / prephenate dehydratase: Ga0123461_1852.
Indoleglycerol phosphate <=> Indole. Indoleglycerol phosphate <=> Indole + D-Glyceraldehyde 3-phosphate (R02340, EC 4.2.1.20). Catalysed by tryptophan synthase alpha chain: Ga0123461_2440; tryptophan synthase beta chain: Ga0123461_2439.
Indole => L-Tryptophan. L-Serine + Indole <=> L-Tryptophan + H2O (R00674, EC 4.2.1.20). Catalysed by tryptophan synthase alpha chain: Ga0123461_2440; tryptophan synthase beta chain: Ga0123461_2439.

## Compounds on the reference map, across all species
Phosphoenolpyruvate; L-Tryptophan; L-Phenylalanine; L-Tyrosine; Anthranilate; 5-Phospho-alpha-D-ribose 1-diphosphate; Phenylpyruvate; 3,4-Dihydroxybenzoate; Chorismate; Prephenate; D-Erythrose 4-phosphate; Quinate; D-Fructose 1,6-bisphosphate; L-Aspartate 4-semialdehyde; Indole; Shikimate; 3-Hydroxybenzoate; L-Arogenate; 3-Dehydroquinate; D-Fructose 1-phosphate; 3-(4-Hydroxyphenyl)pyruvate; 5-O-(1-Carboxyvinyl)-3-phosphoshikimate; 1-(2-Carboxyphenylamino)-1-deoxy-D-ribulose 5-phosphate; 3-Dehydroshikimate; Shikimate 3-phosphate; Indoleglycerol phosphate; N-(5-Phospho-D-ribosyl)anthranilate; 2-Dehydro-3-deoxy-D-arabino-heptonate 7-phosphate; 6-Deoxy-5-ketofructose 1-phosphate; 2-Amino-3,7-dideoxy-D-threo-hept-6-ulosonic acid; L-Homophenylalanine; 2-Oxo-4-phenylbutyric acid; 2-Benzylmalic acid; 3-Benzylmalic acid; (4R,5R)-4,5-Dihydroxycyclohexa-1(6),2-diene-1-carboxylate

## Modules complete in this genome
Tryptophan biosynthesis, chorismate => tryptophan (M00023)

## Related pathways
Glycolysis / Gluconeogenesis; Pentose phosphate pathway; Ubiquinone and other terpenoid-quinone biosynthesis; Tyrosine metabolism; Phenylalanine metabolism; Benzoate degradation; Tryptophan metabolism; Carbon fixation by Calvin cycle; Folate biosynthesis
